Archaeal ribosomal proteins in Natronobacterium gregoryi SP2

Genome GCF_000230715.2 (Euryarchaeota); 25 of 33 orthologous groups present.

- Rpl7Ae, Ribosomal protein L7Ae (RNA K-turn-binding protein) (COG1358): NATGR_RS12560 (WP_005580351.1, 120 aa)
- RPP1A, Ribosomal protein L12E/L44/L45/RPP1/RPP2 (COG2058): NATGR_RS01165 (WP_005580055.1, 115 aa)
- RPL15A, Ribosomal protein L15E (COG1632): NATGR_RS12100 (WP_005579626.1, 196 aa)
- RPL18A, Ribosomal protein L18E (COG1727): NATGR_RS12460 (WP_005579705.1, 117 aa)
- RPL19A, Ribosomal protein L19E (COG2147): NATGR_RS01425 (WP_005580135.1, 149 aa)
- RPL20A, Ribosomal protein L20A (L18A) (COG2157): NATGR_RS07515 (WP_005578743.1, 57 aa)
- RPL21A, Ribosomal protein L21E (COG2139): NATGR_RS10495 (WP_005575699.1, 102 aa)
- RPL24A, Ribosomal protein L24E (COG2075): NATGR_RS12570 (WP_005580354.1, 139 aa)
- RPL31A, Ribosomal protein L31E (COG2097): NATGR_RS07485 (WP_005578756.1, 92 aa)
- Rpl32e, Ribosomal protein L32E (COG1717): NATGR_RS01430 (WP_005580137.1, 240 aa)
- RPL43A, Ribosomal protein L37AE/L43A (COG1997): NATGR_RS04060 (WP_005581306.1, 87 aa)
- RPL37A, Ribosomal protein L37E (COG2126): NATGR_RS10145 (WP_005577453.1, 58 aa)
- RPL39, Ribosomal protein L39E (COG2167): NATGR_RS07480 (WP_005578759.1, 50 aa)
- RPL40A, Ribosomal protein L40E (COG1552): NATGR_RS18770 (WP_005580653.1, 49 aa)
- RPL42A, Ribosomal protein L44E (COG1631): NATGR_RS03805 (WP_005581373.1, 93 aa)
- RPS3A, Ribosomal protein S3AE (COG1890): NATGR_RS04540 (WP_005581171.1, 213 aa)
- RPS4A, Ribosomal protein S4E (COG1471): NATGR_RS01455 (WP_005580144.1, 243 aa)
- RPS6A, Ribosomal protein S6E (S10) (COG2125): NATGR_RS09385 (WP_005577773.1, 130 aa)
- RPS8A, Ribosomal protein S8E (COG2007): NATGR_RS01695 (WP_005580200.1, 124 aa)
- RPS17A, Ribosomal protein S17E (COG1383): NATGR_RS18350 (WP_005576024.1, 63 aa)
- RPS19A, Ribosomal protein S19E (S16A) (COG2238): NATGR_RS11835 (WP_005579553.1, 151 aa)
- RPS24A, Ribosomal protein S24E (COG2004): NATGR_RS10310 (WP_005575627.1, 106 aa)
- RPS27ae, Ribosomal protein S27AE (COG1998): NATGR_RS10305 (WP_005575625.1, 44 aa)
- RPS27A, Ribosomal protein S27E (COG2051): NATGR_RS03800 (WP_005581374.1, 57 aa)
- RPS28A, Ribosomal protein S28E/S33 (COG2053): NATGR_RS12565 (WP_005580353.1, 74 aa)
Not found in this genome: RPL13 (COG4352), RPL14A (COG2163), RPL30E (COG1911), RPL34A (COG2174), Rpl35A (COG2451), RPS25 (COG4901), RPS26B (COG4830), RPS30 (COG4919)
